One subsystem of EMBL GEMs Fortiea contorta PCC 7126, a genome-scale metabolic model of Fortiea contorta PCC 7126: 18 reactions and 30 genes.
The model file names no subsystems; reactions are grouped by the subsystem or pathway that their identifiers have in BiGG, VMH, KEGG or MetaCyc, so a group may be only a fragment of its pathway.

1. 3-deoxy-D-arabino-heptulosonate 7-phosphate synthetase, EC 2.5.1.54
   D-Erythrose 4-phosphate + H2O + Phosphoenolpyruvate => 2-Dehydro-3-deoxy-D-arabino-heptonate 7-phosphate + Phosphate  (cytosol)
   Genes: WP_017651179.1 or WP_017652598.1 or WP_026100243.1

2. 3-dehydroquinate synthase, EC 4.2.3.4
   2-Dehydro-3-deoxy-D-arabino-heptonate 7-phosphate => 3-Dehydroquinate + Phosphate  (cytosol)
   Genes: WP_017652337.1 or WP_017655453.1

3. 3-dehydroquinate dehydratase, irreversible, EC 4.2.1.10
   3-Dehydroquinate => 3-Dehydroshikimate + H2O  (cytosol)
   Genes: WP_017652738.1 or WP_026100220.1

4. Shikimate dehydrogenase, EC 1.1.1.282
   3-Dehydroshikimate + H+ + Nicotinamide adenine dinucleotide phosphate - reduced <=> Nicotinamide adenine dinucleotide phosphate + Shikimate  (cytosol)
   Genes: WP_017652506.1

5. Shikimate kinase, EC 2.7.1.71
   ATP + Shikimate => ADP + H+ + Shikimate 5-phosphate  (cytosol)
   Genes: WP_017653469.1

6. 3-phosphoshikimate 1-carboxyvinyltransferase, EC 2.5.1.19
   Phosphoenolpyruvate + Shikimate 5-phosphate <=> 5-O-(1-Carboxyvinyl)-3-phosphoshikimate + Phosphate  (cytosol)
   Genes: WP_017655806.1

7. Chorismate synthase, EC 4.2.3.5
   5-O-(1-Carboxyvinyl)-3-phosphoshikimate => Chorismate + Phosphate  (cytosol)
   Genes: WP_017653058.1

8. Anthranilate synthase, EC 4.1.3.27
   Chorismate + L-Glutamine => Anthranilate + L-Glutamate + H+ + Pyruvate  (cytosol)
   Genes: WP_017655032.1 or WP_017655975.1 or (WP_017651860.1 and WP_017655032.1) or (WP_017653414.1 and WP_017655032.1) or (WP_017655032.1 and WP_017655975.1)

9. Anthranilate phosphoribosyltransferase, EC 2.4.2.18
   Anthranilate + 5-Phospho-alpha-D-ribose 1-diphosphate => Diphosphate + N-(5-Phospho-D-ribosyl)anthranilate  (cytosol)
   Genes: WP_017653983.1 or WP_017655032.1 or WP_017655975.1

10. Phosphoribosylanthranilate isomerase (irreversible), EC 5.3.1.24
   N-(5-Phospho-D-ribosyl)anthranilate => 1-(2-Carboxyphenylamino)-1-deoxy-D-ribulose 5-phosphate  (cytosol)
   Genes: WP_026099948.1

11. Indole-3-glycerol-phosphate synthase, EC 4.1.1.48
   1-(2-Carboxyphenylamino)-1-deoxy-D-ribulose 5-phosphate + H+ => C'-(3-Indolyl)-glycerol 3-phosphate + CO2 + H2O  (cytosol)
   Genes: WP_017651171.1

12. Tryptophan synthase (indoleglycerol phosphate), EC 4.2.1.20
   C'-(3-Indolyl)-glycerol 3-phosphate + L-Serine => Glyceraldehyde 3-phosphate + H2O + L-Tryptophan  (cytosol)
   Genes: WP_026100026.1 and WP_026100452.1

13. Phenylalanine transaminase, EC 2.6.1.9
   2-Oxoglutarate + L-Phenylalanine <=> L-Glutamate + Phenylpyruvate  (cytosol)
   Genes: WP_017651692.1 or WP_017652794.1 or WP_017654365.1 or WP_017655556.1 or WP_017655876.1 or WP_026100238.1 or WP_040629674.1

14. Tyrosine transaminase, EC 2.6.1.1, 2.6.1.5, 2.6.1.57
   2-Oxoglutarate + L-Tyrosine <=> 3-(4-Hydroxyphenyl)pyruvate + L-Glutamate  (cytosol)
   Genes: WP_017651692.1 or WP_017654365.1 or WP_017655556.1 or WP_017655876.1 or WP_026100238.1 or WP_040629674.1

15. Chorismate mutase, EC 5.4.99.5
   Chorismate => Prephenate  (cytosol)
   Genes: WP_017653402.1 or WP_026100243.1

16. Prephenate dehydrogenase, EC 1.3.1.12
   Nicotinamide adenine dinucleotide + Prephenate => 3-(4-Hydroxyphenyl)pyruvate + CO2 + Nicotinamide adenine dinucleotide - reduced  (cytosol)
   Genes: WP_017653885.1

17. Prephenate dehydratase, EC 4.2.1.91
   H+ + Prephenate => CO2 + H2O + Phenylpyruvate  (cytosol)
   Genes: WP_017652910.1

18. Indolepyruvate ferredoxin oxidoreductase
   Coenzyme A + Indolepyruvate + Ferredoxin (oxidized form 4:2) <=> CO2 + H+ + Ferredoxin (reduced form 4:2) + S-2-(indol-3-yl)acetyl-CoA  (cytosol)

Subsystem: Tyrosine, Tryptophan, and Phenylalanine Metabolism